Organism: Tsuneonella dongtanensis. Proteins placed by automatic annotation (unreviewed entries).

Member: ribonucleoside-diphosphate reductase (EC 1.17.4.1). Genes: nrdZ (A6F68_00694, A0A1B2AAL6), nrdB (A6F68_00692, A0A1B2AAU0)
  a 2'-deoxyribonucleoside 5'-diphosphate + [thioredoxin]-disulfide + H2O = a ribonucleoside 5'-diphosphate + [thioredoxin]-dithiol [RHEA:23252]

Pathway: DNA replication (genetic information processing) in Tsuneonella dongtanensis.
